Amino acid metabolism > biosynthesis > aspartate family > aspartate-derived amino acids > methionine > S-methylmethionine cycle
Petunia axillaris, MapMan bin assignment (PLAZA 5.0)

Identifier: 4.1.2.2.6.3
Parent bin: Amino acid metabolism > biosynthesis > aspartate family > aspartate-derived amino acids > methionine
Child terms with annotated genes: Amino acid metabolism > biosynthesis > aspartate family > aspartate-derived amino acids > methionine > S-methylmethionine cycle > homocysteine S-methyltransferase (3); Amino acid metabolism > biosynthesis > aspartate family > aspartate-derived amino acids > methionine > S-methylmethionine cycle > methionine S-methyltransferase (1)

Amino acid metabolism > biosynthesis > aspartate family > aspartate-derived amino acids > methionine > S-methylmethionine cycle > homocysteine S-methyltransferase (3):
Peaxi162Scf00004g02110, Peaxi162Scf00092g00025, Peaxi162Scf00230g01011

Amino acid metabolism > biosynthesis > aspartate family > aspartate-derived amino acids > methionine > S-methylmethionine cycle > methionine S-methyltransferase (1):
Peaxi162Scf00011g02119
